A KEGG organism pathway
Organism: Pseudodesulfovibrio aespoeensis (Prokaryotes > Bacteria > Thermodesulfobacteriota > Pseudodesulfovibrio)
Genes are placed on KEGG's reference pathway by orthology. The organism may not use every step.

Reaction sequence 1
1) L-Glutamate => N-Acetyl-L-glutamate. Acetyl-CoA + L-Glutamate <=> CoA + N-Acetyl-L-glutamate (R00259, EC 2.3.1.1). Catalysed by amino-acid N-acetyltransferase: Daes_3130; glutamate N-acetyltransferase / amino-acid N-acetyltransferase: Daes_0723.
2) N-Acetyl-L-glutamate => N-Acetyl-L-glutamate 5-phosphate. ATP + N-Acetyl-L-glutamate <=> ADP + N-Acetyl-L-glutamate 5-phosphate (R02649, EC 2.7.2.8). Catalysed by acetylglutamate kinase: Daes_2882.
3) N-Acetyl-L-glutamate 5-phosphate => N-Acetyl-L-glutamate 5-semialdehyde. N-Acetyl-L-glutamate 5-semialdehyde + Orthophosphate + NADP+ <=> N-Acetyl-L-glutamate 5-phosphate + NADPH + H+ (R03443, EC 1.2.1.38). Catalysed by N-acetyl-gamma-glutamyl-phosphate reductase: Daes_0987.
4) N-Acetyl-L-glutamate 5-semialdehyde => N-Acetylornithine. N-Acetylornithine + 2-Oxoglutarate <=> N-Acetyl-L-glutamate 5-semialdehyde + L-Glutamate (R02283, EC 2.6.1.11). Catalysed by acetylornithine/N-succinyldiaminopimelate aminotransferase: Daes_1519.
5) N-Acetylornithine <=> L-Ornithine. N-Acetylornithine + L-Glutamate <=> L-Ornithine + N-Acetyl-L-glutamate (R02282, EC 2.3.1.35). Catalysed by glutamate N-acetyltransferase / amino-acid N-acetyltransferase: Daes_0723.

Reaction sequence 2
1) Carbamoyl phosphate + L-Ornithine => L-Citrulline. Carbamoyl phosphate + L-Ornithine <=> Orthophosphate + L-Citrulline (R01398, EC 2.1.3.3). Catalysed by ornithine carbamoyltransferase: Daes_1252.
2) L-Citrulline + L-Aspartate => N-(L-Arginino)succinate. ATP + L-Citrulline + L-Aspartate <=> AMP + Diphosphate + N-(L-Arginino)succinate (R01954, EC 6.3.4.5). Catalysed by argininosuccinate synthase: Daes_1253.
3) N-(L-Arginino)succinate => L-Arginine + Fumarate. N-(L-Arginino)succinate <=> Fumarate + L-Arginine (R01086, EC 4.3.2.1). Catalysed by argininosuccinate lyase: Daes_1254.

Reaction sequence 3 (genes listed for only part of it)
1) Ammonia => L-Glutamine. ATP + L-Glutamate + Ammonia <=> ADP + Orthophosphate + L-Glutamine (R00253, EC 6.3.1.2). Catalysed by glutamine synthetase: Daes_1136, Daes_2680, Daes_3284.
2) L-Glutamine => Carbamoyl phosphate. 2 ATP + L-Glutamine + HCO3- + H2O <=> 2 ADP + Orthophosphate + L-Glutamate + Carbamoyl phosphate (R00575, EC 6.3.5.5). Catalysed by carbamoyl-phosphate synthase large subunit: Daes_1204; carbamoyl-phosphate synthase small subunit: Daes_2279.
3) Carbamoyl phosphate => L-Citrulline. Reaction R01398 (Daes_1252), as in step 1 of reaction sequence 2.
4) L-Citrulline => N-(L-Arginino)succinate. Reaction R01954 (Daes_1253), as in step 2 of reaction sequence 2.
5) N-(L-Arginino)succinate => L-Arginine. Reaction R01086 (Daes_1254), as in step 3 of reaction sequence 2.
6) L-Arginine => CO2 + Ammonia. Reaction R13308. No gene is listed for this step.

Further reactions
L-Arginine => L-Ornithine + Urea. L-Arginine + H2O <=> L-Ornithine + Urea (R00551, EC 3.5.3.1). Catalysed by arginase: Daes_0872.
L-Glutamate <=> Ammonia. L-Glutamate + NAD+ + H2O <=> 2-Oxoglutarate + Ammonia + NADH + H+ (R00243, EC 1.4.1.2). Catalysed by glutamate dehydrogenase: Daes_1242.
L-Glutamine => Ammonia. L-Glutamine + H2O <=> L-Glutamate + Ammonia (R00256, EC 3.5.1.2, 6.3.5.5). Catalysed by carbamoyl-phosphate synthase large subunit: Daes_1204; carbamoyl-phosphate synthase small subunit: Daes_2279; phosphoribosylformylglycinamidine synthase subunit PurQ / glutaminase: Daes_1468.
2-Oxoglutarate => L-Glutamate. L-Aspartate + 2-Oxoglutarate <=> Oxaloacetate + L-Glutamate (R00355, EC 2.6.1.1). Catalysed by aspartate aminotransferase: Daes_0687.

The pathway described above: Arginine biosynthesis - Pseudodesulfovibrio aespoeensis
KEGG pathway das00220
Class: Metabolism > Amino acid metabolism

Modules complete in this genome
Ornithine biosynthesis, glutamate => ornithine (M00028)
Arginine biosynthesis, ornithine => arginine (M00844)
